# Arginine biosynthesis - Arabidopsis thaliana (thale cress)
KEGG pathway ath00220
Organism: Arabidopsis thaliana (thale cress) (Eukaryotes > Plants > Eudicots > Mustard family)
Class: Metabolism > Amino acid metabolism

Ornithine biosynthesis, glutamate => ornithine (module M00028, complete in this genome):
1. L-Glutamate => N-Acetyl-L-glutamate. Acetyl-CoA + L-Glutamate <=> CoA + N-Acetyl-L-glutamate (R00259, EC 2.3.1.1). Catalysed by glutamate N-acetyltransferase / amino-acid N-acetyltransferase: AT2G37500; amino-acid N-acetyltransferase: NAGS1 (AT2G22910), NAGS2 (AT4G37670).
2. N-Acetyl-L-glutamate => N-Acetyl-L-glutamate 5-phosphate. ATP + N-Acetyl-L-glutamate <=> ADP + N-Acetyl-L-glutamate 5-phosphate (R02649, EC 2.7.2.8). Catalysed by acetylglutamate kinase: NAGK (AT3G57560).
3. N-Acetyl-L-glutamate 5-phosphate => N-Acetyl-L-glutamate 5-semialdehyde. N-Acetyl-L-glutamate 5-semialdehyde + Orthophosphate + NADP+ <=> N-Acetyl-L-glutamate 5-phosphate + NADPH + H+ (R03443, EC 1.2.1.38). Catalysed by N-acetyl-gamma-glutamyl-phosphate reductase: AT2G19940.
4. N-Acetyl-L-glutamate 5-semialdehyde => N-Acetylornithine. N-Acetylornithine + 2-Oxoglutarate <=> N-Acetyl-L-glutamate 5-semialdehyde + L-Glutamate (R02283, EC 2.6.1.11). Catalysed by acetylornithine aminotransferase: WIN1 (AT1G80600).
5. N-Acetylornithine => L-Ornithine. N-Acetylornithine + H2O <=> Acetate + L-Ornithine (R00669, EC 3.5.1.14, 3.5.1.16). Catalysed by acetylornithine deacetylase: AT4G17830; aminoacylase: AT1G44180, AT1G44820, AQI (AT4G38220). Alternatively: N-Acetylornithine + L-Glutamate <=> L-Ornithine + N-Acetyl-L-glutamate (R02282, EC 2.3.1.35). Catalysed by glutamate N-acetyltransferase / amino-acid N-acetyltransferase: AT2G37500.

Arginine biosynthesis, ornithine => arginine (module M00844, complete in this genome):
1. Carbamoyl phosphate + L-Ornithine => L-Citrulline. Carbamoyl phosphate + L-Ornithine <=> Orthophosphate + L-Citrulline (R01398, EC 2.1.3.3). Catalysed by ornithine carbamoyltransferase: OTC (AT1G75330).
2. L-Citrulline + L-Aspartate => N-(L-Arginino)succinate. ATP + L-Citrulline + L-Aspartate <=> AMP + Diphosphate + N-(L-Arginino)succinate (R01954, EC 6.3.4.5). Catalysed by argininosuccinate synthase: AT4G24830.
3. N-(L-Arginino)succinate => L-Arginine + Fumarate. N-(L-Arginino)succinate <=> Fumarate + L-Arginine (R01086, EC 4.3.2.1). Catalysed by argininosuccinate lyase: AT5G10920.

Ornithine-ammonia cycle (module M00978, partly present):
1. Ammonia => L-Glutamine. ATP + L-Glutamate + Ammonia <=> ADP + Orthophosphate + L-Glutamine (R00253, EC 6.3.1.2). Catalysed by glutamine synthetase: GLN1;5 (AT1G48470), GSR2 (AT1G66200), GLN1.3 (AT3G17820), GLN1;4 (AT5G16570), GS2 (AT5G35630), GSR_1 (AT5G37600).
2. L-Glutamine => Carbamoyl phosphate. 2 ATP + L-Glutamine + HCO3- + H2O <=> 2 ADP + Orthophosphate + L-Glutamate + Carbamoyl phosphate (R00575, EC 6.3.5.5). Catalysed by carbamoyl-phosphate synthase large subunit: CARB (AT1G29900); carbamoyl-phosphate synthase small subunit: CARA (AT3G27740).
3. Carbamoyl phosphate => L-Citrulline. Reaction R01398 (OTC), as in step 1 of module M00844.
4. L-Citrulline => N-(L-Arginino)succinate. Reaction R01954 (AT4G24830), as in step 2 of module M00844.
5. N-(L-Arginino)succinate => L-Arginine. Reaction R01086 (AT5G10920), as in step 3 of module M00844.
6. L-Arginine => CO2 + Ammonia. Reaction R13308. No gene is listed for this step.

Further reactions:
  N-Acetyl-L-citrulline => L-Citrulline. N-Acetyl-L-citrulline + H2O <=> Acetate + L-Citrulline (R09107, EC 3.5.1.16). Catalysed by acetylornithine deacetylase: AT4G17830.
  L-Arginine => L-Ornithine + Urea. L-Arginine + H2O <=> L-Ornithine + Urea (R00551, EC 3.5.3.1). Catalysed by arginase: ARGAH2 (AT4G08870), ARGAH1 (AT4G08900).
  L-Glutamate <=> Ammonia. L-Glutamate + NAD+ + H2O <=> 2-Oxoglutarate + Ammonia + NADH + H+ (R00243, EC 1.4.1.3). Catalysed by glutamate dehydrogenase (NAD(P)+): GDH3 (AT3G03910), GDH2 (AT5G07440), GDH1 (AT5G18170).
  L-Glutamate <=> Ammonia. L-Glutamate + NADP+ + H2O <=> 2-Oxoglutarate + Ammonia + NADPH + H+ (R00248, EC 1.4.1.3, 1.4.1.4). Catalysed by glutamate dehydrogenase (NAD(P)+): GDH3, GDH2, GDH1; glutamate dehydrogenase (NADP+): AT1G51720.
  L-Glutamine => Ammonia. L-Glutamine + H2O <=> L-Glutamate + Ammonia (R00256, EC 6.3.5.5). Catalysed by carbamoyl-phosphate synthase large subunit: CARB; carbamoyl-phosphate synthase small subunit: CARA.
  Urea => Ammonia + HCO3-. Urea + 2 H2O <=> HCO3- + 2 Ammonia (R13420, EC 3.5.1.5). Catalysed by urease: URE (AT1G67550).
  2-Oxoglutarate => L-Glutamate. L-Alanine + 2-Oxoglutarate <=> Pyruvate + L-Glutamate (R00258, EC 2.6.1.2). Catalysed by alanine transaminase: AlaAT1 (AT1G17290), ALAAT2 (AT1G72330); glutamate--glyoxylate aminotransferase: GGT1 (AT1G23310), AOAT2 (AT1G70580).
  2-Oxoglutarate => L-Glutamate. L-Aspartate + 2-Oxoglutarate <=> Oxaloacetate + L-Glutamate (R00355, EC 2.6.1.1). Catalysed by aspartate aminotransferase, chloroplastic: ASP5 (AT4G31990); aspartate aminotransferase, cytoplasmic: ASP4 (AT1G62800), ASP3 (AT5G11520), ASP2 (AT5G19550); aspartate aminotransferase, mitochondrial: ASP1 (AT2G30970).

Compounds on the reference map, across all species:
CO2; Ammonia; L-Glutamate; 2-Oxoglutarate; L-Aspartate; L-Arginine; L-Glutamine; L-Ornithine; Urea; Fumarate; Carbamoyl phosphate; HCO3-; L-Citrulline; N-Acetylornithine; N-Acetyl-L-glutamate; Urea-1-carboxylate; N-Acetyl-L-glutamate 5-semialdehyde; N-(L-Arginino)succinate; N-Acetyl-L-glutamate 5-phosphate; N-Acetyl-L-citrulline; LysW-L-glutamate; LysW-L-glutamyl 5-phosphate; LysW-L-glutamate 5-semialdehyde; LysW-L-ornithine

Modules complete in this genome:
  Ornithine biosynthesis, glutamate => ornithine (M00028)
  Arginine biosynthesis, ornithine => arginine (M00844)

Related pathways:
  Citrate cycle (TCA cycle); Pyrimidine metabolism; Alanine, aspartate and glutamate metabolism; Arginine and proline metabolism; D-Amino acid metabolism; Nitrogen metabolism
